Organism: Lotus japonicus
Source: MapMan bin assignment (PLAZA 5.0)

Genes assigned to this bin (2):
- LjContig00318g0021444
- LjContig00489g0021854

MapMan bin: Photosynthesis > photophosphorylation > ATP synthase complex > membrane CF0 subcomplex > subunit b
Identifier: 1.1.9.1.2
Parent bin: Photosynthesis > photophosphorylation > ATP synthase complex > membrane CF0 subcomplex
